Nitrogen metabolism - Flavobacteriaceae bacterium AU392
KEGG pathway fbq00910
Organism: Flavobacteriaceae bacterium AU392 (Prokaryotes > Bacteria > Bacteroidota > unclassified Flavobacteriaceae)
Projected from a reference pathway through KEGG orthologs, so not all of it need apply to this organism.
Class: Metabolism > Energy metabolism

The biological process of the nitrogen cycle is a complex interplay among different microorganisms catalyzing different reactions, where nitrogen is found in various oxidation states ranging from +5 in nitrate to -3 in ammonia. The core nitrogen cycle involves four reduction pathways and two oxidation pathways. Nitrogen fixation is the process of reducing atmospheric molecular nitrogen to ammonia, a biologically useful reduced form incorporated into amino acids and other vital compounds. The ability of fixing atmospheric nitrogen by the nitrogenase enzyme complex is present in restricted prokaryotes (diazotrophs). The other reduction pathways are assimilatory nitrate reduction and dissimilatory nitrate reduction both for conversion to ammonia, and denitrification. Denitrification is a respiration in which nitrate or nitrite is reduced as a terminal electron acceptor under low oxygen or anoxic conditions, producing gaseous nitrogen compounds (N2, NO and N2O) to the atmosphere. The two oxidation pathways are nitrification and anaerobic ammonium oxidation (anammox). Nitrification is the oxidation of ammonia (NH3) with oxygen into nitrite followed by the oxidation of nitrite into nitrate. The first step is performed by ammonia-oxidizing microorganisms (e.g., Nitrosomonas and Nitrosococcus) and the second step by nitrite-oxidizing microorganisms (e.g., Nitrobacter). Anammox is a biochemical process of oxidizing ammonium (NH4+) into dinitrogen gas (N2) using nitrite as an electron acceptor. It occurs in the anammoxosome, a membrane bound compartment inside the cytoplasm, of anammox bacteria (e.g., Planctomycetes).

## Reactions
  Nitrate <=> Nitrite. Nitrite + Acceptor + H2O <=> Nitrate + Reduced acceptor (R00798, EC 1.7.99.-). Catalysed by nitrate reductase (cytochrome): D1817_09005.
  Nitrate => Nitrite. 2 Ferrocytochrome + Nitrate <=> 2 Ferricytochrome + Nitrite + H2O (R03071, EC 1.9.6.1). Catalysed by nitrate reductase (cytochrome): D1817_09005.
  Ammonia => L-Glutamine. ATP + L-Glutamate + Ammonia <=> ADP + Orthophosphate + L-Glutamine (R00253, EC 6.3.1.2). Catalysed by glutamine synthetase: D1817_05340.
  L-Glutamate <=> Ammonia. L-Glutamate + NADP+ + H2O <=> 2-Oxoglutarate + Ammonia + NADPH + H+ (R00248, EC 1.4.1.4). Catalysed by glutamate dehydrogenase (NADP+): D1817_02415.
  CO2 => HCO3-. HCO3- + H+ <=> CO2 + H2O (R10092, EC 4.2.1.1). Catalysed by carbonic anhydrase: D1817_02320.
  2-Nitropropane => Nitrite. Ethylnitronate + Oxygen + Reduced FMN <=> Acetaldehyde + Nitrite + FMN + H2O (R00025, EC 1.13.12.16). Catalysed by nitronate monooxygenase: D1817_08190.
  Nitrile => Ammonia. Nitrile + 2 H2O <=> Carboxylate + Ammonia (R00540, EC 3.5.5.1). Catalysed by nitrilase: D1817_10185, D1817_14910.
